Isoprenoid biosynthesis in Renibacterium salmoninarum ATCC 33209

Genome GCF_000018885.1 (Actinomycetota); 11 of 18 orthologous groups present.

- GlpA, Glycerol-3-phosphate dehydrogenase (COG0578; EC 1.1.5.3): RSAL33209_RS08595 (WP_012245353.1, 591 aa)
  a quinone + sn-glycerol 3-phosphate = dihydroxyacetone phosphate + a quinol
- GpsA, Glycerol-3-phosphate dehydrogenase (COG0240; EC 1.1.1.94): RSAL33209_RS07820 (WP_012245192.1, 338 aa)
  (1) sn-glycerol 3-phosphate + NAD(+) = dihydroxyacetone phosphate + NADH + H(+). (2) sn-glycerol 3-phosphate + NADP(+) = dihydroxyacetone phosphate + NADPH + H(+)
- DAK1, Dihydroxyacetone kinase (COG2376; EC 2.7.1.29;EC 2.7.1.121): RSAL33209_RS14000 (WP_012246542.1, 210 aa)
  dihydroxyacetone + ATP = dihydroxyacetone phosphate + ADP + H(+); dihydroxyacetone + phosphoenolpyruvate = dihydroxyacetone phosphate + pyruvate
- LldD, Isopentenyl-diphosphate delta-isomerase (COG1304; EC 5.3.3.2): RSAL33209_RS07710 (WP_012245171.1, 375 aa), RSAL33209_RS12060 (WP_114597641.1, 391 aa), RSAL33209_RS19335 (WP_267896027.1, 157 aa)
  isopentenyl diphosphate = dimethylallyl diphosphate
- Dxr, 1-deoxy-D-xylulose 5-phosphate reductoisomerase (COG0743; EC 1.1.1.267): RSAL33209_RS02670 (WP_041684333.1, 399 aa)
  2-C-methyl-D-erythritol 4-phosphate + NADP(+) = 1-deoxy-D-xylulose 5-phosphate + NADPH + H(+)
- IspA, Geranylgeranyl pyrophosphate synthase (COG0142; EC 2.5.1.10): RSAL33209_RS11110 (WP_012245895.1, 362 aa), RSAL33209_RS11665 (WP_049759097.1, 347 aa)
  isopentenyl diphosphate + (2E)-geranyl diphosphate = (2E,6E)-farnesyl diphosphate + diphosphate
- IspD, 2-C-methyl-D-erythritol 4-phosphate cytidylyltransferase (COG1211; EC 2.7.7.60): RSAL33209_RS01720 (WP_012243870.1, 250 aa)
  2-C-methyl-D-erythritol 4-phosphate + CTP + H(+) = 4-CDP-2-C-methyl-D-erythritol + diphosphate
- IspE, 4-diphosphocytidyl-2-C-methyl-D-erythritol 2-phosphate synthase (COG1947; EC 2.7.1.148): RSAL33209_RS13175 (WP_041684813.1, 325 aa)
  4-CDP-2-C-methyl-D-erythritol + ATP = 4-CDP-2-C-methyl-D-erythritol 2-phosphate + ADP + H(+)
- IspF, 2-C-methyl-D-erythritol 2,4-cyclodiphosphate synthase (COG0245; EC 4.6.1.12): RSAL33209_RS01725 (WP_041684298.1, 163 aa)
  4-CDP-2-C-methyl-D-erythritol 2-phosphate = 2-C-methyl-D-erythritol 2,4-cyclic diphosphate + CMP
- IspG, 4-hydroxy-3-methylbut-2-enyl diphosphate synthase IspG/GcpE (COG0821; EC 1.17.7.1;EC 1.17.7.3): RSAL33209_RS02700 (WP_012244088.1, 391 aa)
  (2E)-4-hydroxy-3-methylbut-2-enyl diphosphate + 2 oxidized [2Fe-2S]-[ferredoxin] + H2O = 2-C-methyl-D-erythritol 2,4-cyclic diphosphate + 2 reduced [2Fe-2S]-[ferredoxin] + H(+); (2E)-4-hydroxy-3-methylbut-2-enyl diphosphate + oxidized [flavodoxin] + H2O + 2 H(+) = 2-C-methyl-D-erythritol 2,4-cyclic diphosphate + reduced [flavodoxin]
- IspH, 4-Hydroxy-3-methylbut-2-enyl diphosphate reductase IspH (COG0761; EC 1.17.7.4): RSAL33209_RS04985 (WP_012244580.1, 361 aa)
  (1) isopentenyl diphosphate + 2 oxidized [2Fe-2S]-[ferredoxin] + H2O = (2E)-4-hydroxy-3-methylbut-2-enyl diphosphate + 2 reduced [2Fe-2S]-[ferredoxin] + 2 H(+). (2) dimethylallyl diphosphate + 2 oxidized [2Fe-2S]-[ferredoxin] + H2O = (2E)-4-hydroxy-3-methylbut-2-enyl diphosphate + 2 reduced [2Fe-2S]-[ferredoxin] + 2 H(+)
Not found in this genome: GldA (COG0371), PksG (COG3425), HMG1 (COG1257), ERG12 (COG1577), ERG8 (COG3890), MVD1 (COG3407), Idi (COG1443)
